Organism: Aurantiacibacter marinus. Proteins placed by automatic annotation (unreviewed entries).

Sub-pathway: glutathione from L-cysteine and L-glutamate
Step 2 of 2: glutathione synthase (EC 6.3.2.3). Genes: gshB (AAV99_09335, A0A0H0XPP0)
  gamma-L-glutamyl-L-cysteine + glycine + ATP = glutathione + ADP + phosphate + H(+) [RHEA:13557]

Pathway: glutathione biosynthesis (sulfur metabolism) in Aurantiacibacter marinus.
